Mismatch repair - Neobacillus novalis
KEGG pathway nnv03430
Organism: Neobacillus novalis (Prokaryotes > Bacteria > Bacilli > Neobacillus)
Derived from the reference map by orthology, which does not show that the pathway is active here.
Class: Genetic Information Processing > Replication and repair

[Genes]
* mutS (QNH39_10145): DNA mismatch repair protein MutS [K03555]
* QNH39_16430: endonuclease MutS2 [K07456]
* QNH39_20100: endonuclease MutS2 [K07456]
* mutL (QNH39_10150): DNA mismatch repair endonuclease MutL [K03572]
* helD (QNH39_12075): RNA polymerase recycling motor HelD [K03657; EC 5.6.2.4]
* helD (QNH39_16160): RNA polymerase recycling motor HelD [K03657; EC 5.6.2.4]
* pcrA (QNH39_02405): DNA helicase PcrA [K03657; EC 5.6.2.4]
* QNH39_08150: ATP-dependent helicase [K03657; EC 5.6.2.4]
* xseA (QNH39_18205): exodeoxyribonuclease VII large subunit [K03601; EC 3.1.11.6]
* QNH39_18200: exodeoxyribonuclease VII small subunit [K03602; EC 3.1.11.6]
* recJ (QNH39_18750): single-stranded-DNA-specific exonuclease RecJ [K07462; EC 3.1.-.-]
* recJ (QNH39_19635): single-stranded-DNA-specific exonuclease RecJ [K07462; EC 3.1.-.-]
* ssb (QNH39_27895): single-stranded DNA-binding protein [K03111]
* dnaE (QNH39_20320): DNA polymerase III subunit alpha [K02337; EC 2.7.7.7]
* QNH39_09705: PolC-type DNA polymerase III [K03763; EC 2.7.7.7]
* dnaN (QNH39_00010): DNA polymerase III subunit beta [K02338; EC 2.7.7.7]
* dnaX (QNH39_00130): DNA polymerase III subunit gamma/tau [K02343; EC 2.7.7.7]
* holA (QNH39_19310): DNA polymerase III subunit delta [K02340; EC 2.7.7.7]
* holB (QNH39_00200): DNA polymerase III subunit delta' [K02341; EC 2.7.7.7]
* QNH39_05370: exonuclease domain-containing protein [K02342; EC 2.7.7.7]
* ligA (QNH39_02410): NAD-dependent DNA ligase LigA [K01972; EC 6.5.1.2]
